Pathway: Starch and sucrose metabolism - Alicyclobacillus cycloheptanicus
KEGG pathway acyc00500
Organism: Alicyclobacillus cycloheptanicus (Prokaryotes > Bacteria > Bacilli > Alicyclobacillus)
Derived from the reference map by orthology, which does not show that the pathway is active here.
Class: Metabolism > Carbohydrate metabolism

Reactions
Amylose <=> Starch (R02110, EC 2.4.1.18). Catalysed by 1,4-alpha-glucan branching enzyme: JI721_04710.
D-Glucose 1-phosphate => UDP-glucose. UTP + D-Glucose 1-phosphate <=> Diphosphate + UDP-glucose (R00289, EC 2.7.7.9). Catalysed by UTP--glucose-1-phosphate uridylyltransferase: galU (JI721_13240).
D-Glucose 1-phosphate <=> D-Glucose 6-phosphate (R08639, EC 5.4.2.2). Catalysed by phosphoglucomutase: JI721_08350; phosphomannomutase / phosphoglucomutase: JI721_02455.
D-Glucose => D-Glucose 6-phosphate. ATP + D-Glucose <=> ADP + D-Glucose 6-phosphate (R00299, EC 2.7.1.2). Catalysed by glucokinase: JI721_06745, JI721_08545.
D-Glucose 6-phosphate <=> D-Fructose 6-phosphate (R00771, EC 5.3.1.9). Catalysed by glucose-6-phosphate isomerase: JI721_14840.
Cellobiose => D-Glucose. Cellobiose + H2O <=> 2 D-Glucose (R00306, EC 3.2.1.21). Catalysed by beta-glucosidase: JI721_11885.
Cellodextrin => Cellobiose + D-Glucose. Cellodextrin + (n-2) H2O <=> (n-2) D-Glucose + Cellobiose (R02887, EC 3.2.1.21). Catalysed by beta-glucosidase: JI721_11885.
D-Fructose => D-Fructose 6-phosphate. ATP + D-Fructose <=> ADP + D-Fructose 6-phosphate (R00760, EC 2.7.1.4). Catalysed by fructokinase: JI721_10895.
beta-D-Glucoside => D-Glucose. beta-D-Glucoside + H2O <=> D-Glucose + ROH (R03527, EC 3.2.1.21). Catalysed by beta-glucosidase: JI721_11885.
